A KEGG organism pathway
Organism: Corynebacterium choanae (Prokaryotes > Bacteria > Actinomycetota > Corynebacterium)
Derived from the reference map by orthology, which does not show that the pathway is active here.

Reaction sequence 1 (genes listed for only part of it)
1) Chorismate <=> Isochorismate (R01717, EC 5.4.4.2). Catalysed by isochorismate synthase: dhbC (CCHOA_04945).
2) Isochorismate => 2-Succinyl-5-enolpyruvyl-6-hydroxy-3-cyclohexene-1-carboxylate. Isochorismate + 2-Oxoglutarate <=> 2-Succinyl-5-enolpyruvyl-6-hydroxy-3-cyclohexene-1-carboxylate + CO2 (R08165, EC 2.2.1.9). Catalysed by 2-succinyl-5-enolpyruvyl-6-hydroxy-3-cyclohexene-1-carboxylate synthase: menD (CCHOA_10380).
3) 2-Succinyl-5-enolpyruvyl-6-hydroxy-3-cyclohexene-1-carboxylate => (1R,6R)-6-Hydroxy-2-succinylcyclohexa-2,4-diene-1-carboxylate. Reaction R08166. No gene is listed for this step.
4) (1R,6R)-6-Hydroxy-2-succinylcyclohexa-2,4-diene-1-carboxylate => 2-Succinylbenzoate. 2-Succinylbenzoate + H2O <=> (1R,6R)-6-Hydroxy-2-succinylcyclohexa-2,4-diene-1-carboxylate (R04031, EC 4.2.1.113). Catalysed by o-succinylbenzoate synthase: catB (CCHOA_10385).
5) 2-Succinylbenzoate => 2-Succinylbenzoyl-CoA. ATP + 2-Succinylbenzoate + CoA <=> AMP + Diphosphate + 2-Succinylbenzoyl-CoA (R04030, EC 6.2.1.26). Catalysed by o-succinylbenzoate---CoA ligase: menE (CCHOA_10395).
6) 2-Succinylbenzoyl-CoA <=> 1,4-Dihydroxy-2-naphthoyl-CoA. 2-Succinylbenzoyl-CoA <=> 1,4-Dihydroxy-2-naphthoyl-CoA + H2O (R07263, EC 4.1.3.36). Catalysed by naphthoate synthase: menB (CCHOA_10390).
7) 1,4-Dihydroxy-2-naphthoyl-CoA => 1,4-Dihydroxy-2-naphthoate. 1,4-Dihydroxy-2-naphthoyl-CoA + H2O <=> 1,4-Dihydroxy-2-naphthoate + CoA (R07262, EC 3.1.2.28). Catalysed by 1,4-dihydroxy-2-naphthoyl-CoA hydrolase: CCHOA_05580.
8) 1,4-Dihydroxy-2-naphthoate + all-trans-Polyprenyl diphosphate => Demethylmenaquinol. all-trans-Polyprenyl diphosphate + 1,4-Dihydroxy-2-naphthoate <=> Demethylmenaquinol + Diphosphate + CO2 (R10757, EC 2.5.1.74). Catalysed by 1,4-dihydroxy-2-naphthoate polyprenyltransferase: menA (CCHOA_10400).
9) Demethylmenaquinol => Menaquinol. Demethylmenaquinol + S-Adenosyl-L-methionine <=> Menaquinol + S-Adenosyl-L-homocysteine (R09736, EC 2.1.1.163). Catalysed by demethylmenaquinone methyltransferase / 2-methoxy-6-polyprenyl-1,4-benzoquinol methylase: ubiE2 (CCHOA_10370).

Further reactions
* 2-Methoxy-6-all-trans-polyprenyl-1,4-benzoquinol => 5-Methoxy-2-methyl-3-(all-trans-polyprenyl)benzene-1,4-diol. S-Adenosyl-L-methionine + 2-Methoxy-6-all-trans-polyprenyl-1,4-benzoquinol <=> S-Adenosyl-L-homocysteine + 5-Methoxy-2-methyl-3-(all-trans-polyprenyl)benzene-1,4-diol (R09737, EC 2.1.1.201). Catalysed by demethylmenaquinone methyltransferase / 2-methoxy-6-polyprenyl-1,4-benzoquinol methylase: ubiE2.
* Phylloquinone => Phylloquinol. Phylloquinone + NADH + H+ <=> Phylloquinol + NAD+ (R03816, EC 1.6.5.2). Catalysed by NAD(P)H dehydrogenase (quinone): qorB (CCHOA_09945).
* Menaquinone => Menaquinol. Menaquinone + H+ + NADH <=> Menaquinol + NAD+ (R02964, EC 1.6.5.2). Catalysed by NAD(P)H dehydrogenase (quinone): qorB.
* 2-Polyprenyl-6-methoxy-1,4-benzoquinone + S-Adenosyl-L-methionine <=> 2-Polyprenyl-3-methyl-6-methoxy-1,4-benzoquinone + S-Adenosyl-L-homocysteine (R08774). Catalysed by demethylmenaquinone methyltransferase / 2-methoxy-6-polyprenyl-1,4-benzoquinol methylase: ubiE2.

The pathway described above: Ubiquinone and other terpenoid-quinone biosynthesis - Corynebacterium choanae
KEGG pathway ccho00130
Class: Metabolism > Metabolism of cofactors and vitamins
